CDP-diacylglycerol biosynthesis in Cecembia lonarensis LW9

Class: Phospholipid metabolism. Proteins placed by automatic annotation (unreviewed entries).

Sub-pathway: CDP-diacylglycerol from sn-glycerol 3-phosphate
Step 3 of 3: phosphatidate cytidylyltransferase (EC 2.7.7.41). Genes: cdsA (B879_01286, K1LD94)
  a 1,2-diacyl-sn-glycero-3-phosphate + CTP + H(+) = a CDP-1,2-diacyl-sn-glycerol + diphosphate [RHEA:16229]
